Glycolysis in Centipeda timonae

Class: Carbohydrate degradation. Proteins placed by automatic annotation (unreviewed entries).

Sub-pathway: D-glyceraldehyde 3-phosphate and glycerone phosphate from D-glucose
Step 1 of 4: hexokinase (EC 2.7.1.1). Genes: H1B31_00495 (A0A7G7VK50), H1B31_04575 (A0A7G7VM67)
  D-fructose + ATP = D-fructose 6-phosphate + ADP + H(+) [RHEA:16125]
Step 2 of 4: glucose-6-phosphate isomerase (EC 5.3.1.9). Genes: pgi (H1B31_00385, A0A7G7VK29)
  alpha-D-glucose 6-phosphate = beta-D-fructose 6-phosphate [RHEA:11816]
Step 3 of 4: diphosphate--fructose-6-phosphate 1-phosphotransferase (EC 2.7.1.90). Genes: pfp (H1B31_06200, A0A7G7VHB1)
  beta-D-fructose 6-phosphate + diphosphate = beta-D-fructose 1,6-bisphosphate + phosphate + H(+) [RHEA:13613]
Step 3 of 4: 6-phosphofructokinase (EC 2.7.1.11). Genes: pfkA (H1B31_03040, A0A7G7VLF0), pfkA (H1B31_03935, A0A7G7VLU7)
  beta-D-fructose 6-phosphate + ATP = beta-D-fructose 1,6-bisphosphate + ADP + H(+) [RHEA:16109]

Sub-pathway: D-glyceraldehyde 3-phosphate from glycerone phosphate
Step 1 of 1: triose-phosphate isomerase (EC 5.3.1.1). Genes: tpiA (H1B31_00525, A0A7G7VK56)
  D-glyceraldehyde 3-phosphate = dihydroxyacetone phosphate [RHEA:18585]

Sub-pathway: pyruvate from D-glyceraldehyde 3-phosphate
Step 2 of 5: phosphoglycerate kinase (EC 2.7.2.3). Genes: pgk (H1B31_00530, A0A7G7VK57)
  (2R)-3-phosphoglycerate + ATP = (2R)-3-phospho-glyceroyl phosphate + ADP [RHEA:14801]
Step 3 of 5: phosphoglycerate mutase (2,3-diphosphoglycerate-dependent) (EC 5.4.2.11); phosphoglycerate mutase (2,3-diphosphoglycerate-independent) (EC 5.4.2.12). Genes: gpmI (H1B31_00520, A0A7G7VK55)
  (2R)-2-phosphoglycerate = (2R)-3-phosphoglycerate [RHEA:15901]
Step 4 of 5: phosphopyruvate hydratase (EC 4.2.1.11). Genes: eno (H1B31_00360, A0A7G7VK25)
  (2R)-2-phosphoglycerate = phosphoenolpyruvate + H2O [RHEA:10164]
Step 5 of 5: pyruvate kinase (EC 2.7.1.40). Genes: pyk (H1B31_01380, A0A7G7VKJ8)
  pyruvate + ATP = phosphoenolpyruvate + ADP + H(+) [RHEA:18157]

Not placed at a step:
Other members. Genes: H1B31_01930 (A0A7G7VKV1)
